Pathway: Cyanoamino acid metabolism - Gossypium arboreum (tree cotton)
KEGG pathway gab00460
Organism: Gossypium arboreum (tree cotton) (Eukaryotes > Plants > Eudicots > Mallow family)
Derived from the reference map by orthology, which does not show that the pathway is active here.
Class: Metabolism > Metabolism of other amino acids

Reactions:
- Formamide => Ammonia. Formamide + H2O <=> Formate + Ammonia (R00524, EC 3.5.1.49). Catalysed by formamidase: 108467579.
- Hydrogen cyanide + L-Cysteine => 3-Cyano-L-alanine. L-Cysteine + Hydrogen cyanide <=> Hydrogen sulfide + 3-Cyano-L-alanine (R03524, EC 4.4.1.9). Catalysed by L-3-cyanoalanine synthase/ cysteine synthase: 108473707, 108473708.
- 3-Cyano-L-alanine => L-Aspartate. 3-Cyano-L-alanine + 2 H2O <=> L-Aspartate + Ammonia (R00486, EC 3.5.5.4). Catalysed by beta-cyano-L-alanine hydratase/nitrilase: 108458448, 108468291.
- L-Asparagine => L-Aspartate. L-Asparagine + H2O <=> L-Aspartate + Ammonia (R00485, EC 3.5.1.1). Catalysed by L-asparaginase / beta-aspartyl-peptidase: 108450174, 108451823, 108452032, 108466455, 108469158, 108471405, 108484217.
- 3-Cyano-L-alanine => L-Asparagine. L-Asparagine <=> 3-Cyano-L-alanine + H2O (R01267, EC 3.5.5.4, 4.2.1.65). Catalysed by beta-cyano-L-alanine hydratase/nitrilase: 108458448, 108468291.
- 3-Cyano-L-alanine => gamma-Glutamyl-beta-cyanoalanine. 3-Cyano-L-alanine + L-Glutamate <=> gamma-Glutamyl-beta-cyanoalanine + H2O (R03970, EC 2.3.2.2). Catalysed by gamma-glutamyltranspeptidase / glutathione hydrolase / leukotriene-C4 hydrolase: 108465475, 108466564, 108479337, 108484181.
- 3-Aminopropiononitrile => gamma-Glutamyl-beta-aminopropiononitrile. 3-Aminopropiononitrile + L-Glutamate <=> gamma-Glutamyl-beta-aminopropiononitrile + H2O (R03971, EC 2.3.2.2). Catalysed by gamma-glutamyltranspeptidase / glutathione hydrolase / leukotriene-C4 hydrolase: 108465475, 108466564, 108479337, 108484181.
- Dhurrin => (S)-4-Hydroxymandelonitrile. Dhurrin + H2O <=> (S)-4-Hydroxymandelonitrile + beta-D-Glucose (R10035, EC 3.2.1.21). Catalysed by beta-glucosidase: 108451798, 108461195, 108466917, 108468374, 108472058; beta-glucosidase: 108453352, 108457296, 108463650, 108470764, 108472448, 108486426, 108488504, 108489524; beta-glucosidase: 108457027, 108457492, 108461628, 108466309, 108466314, 108476984, 108485723, 108487343, 108488164, 108488453.
- Glycine <=> L-Serine. 5,10-Methylenetetrahydrofolate + Glycine + H2O <=> Tetrahydrofolate + L-Serine (R00945, EC 2.1.2.1). Catalysed by glycine hydroxymethyltransferase: 108453532, 108456985, 108460652, 108464541, 108474114, 108475949, 108479659, 108486534, 108489305.
- L-Phenylalanine => N-Hydroxy-L-phenylalanine. L-Phenylalanine + Oxygen + [Reduced NADPH---hemoprotein reductase] <=> N-Hydroxy-L-phenylalanine + [Oxidized NADPH---hemoprotein reductase] + H2O (R09579, EC 1.14.14.40). Catalysed by phenylalanine N-monooxygenase: 108451448, 108488256.
- N-Hydroxy-L-phenylalanine => N,N-Dihydroxy-L-phenylalanine. N-Hydroxy-L-phenylalanine + Oxygen + [Reduced NADPH---hemoprotein reductase] <=> N,N-Dihydroxy-L-phenylalanine + [Oxidized NADPH---hemoprotein reductase] + H2O (R09580, EC 1.14.14.40). Catalysed by phenylalanine N-monooxygenase: 108451448, 108488256.
- N,N-Dihydroxy-L-phenylalanine => (E)-Phenylacetaldoxime. N,N-Dihydroxy-L-phenylalanine <=> (E)-Phenylacetaldoxime + CO2 + H2O (R09581, EC 1.14.14.40). Catalysed by phenylalanine N-monooxygenase: 108451448, 108488256.
- Mandelonitrile => Hydrogen cyanide. Mandelonitrile <=> Hydrogen cyanide + Benzaldehyde (R01767, EC 4.1.2.10). Catalysed by (R)-mandelonitrile lyase: 108453003, 108465479.
- Prunasin => Mandelonitrile. Prunasin + H2O <=> Mandelonitrile + D-Glucose (R02558, EC 3.2.1.21). Catalysed by beta-glucosidase: 108451798, 108461195, 108466917, 108468374, 108472058; beta-glucosidase: 108453352, 108457296, 108463650, 108470764, 108472448, 108486426, 108488504, 108489524; beta-glucosidase: 108457027, 108457492, 108461628, 108466309, 108466314, 108476984, 108485723, 108487343, 108488164, 108488453.
- Amygdalin => Prunasin. Prunasin + D-Glucose <=> Amygdalin + H2O (R02985, EC 3.2.1.21). Catalysed by beta-glucosidase: 108451798, 108461195, 108466917, 108468374, 108472058; beta-glucosidase: 108453352, 108457296, 108463650, 108470764, 108472448, 108486426, 108488504, 108489524; beta-glucosidase: 108457027, 108457492, 108461628, 108466309, 108466314, 108476984, 108485723, 108487343, 108488164, 108488453.
- Lotaustralin => (2R)-2-Hydroxy-2-methylbutanenitrile. Lotaustralin + H2O <=> (2R)-2-Hydroxy-2-methylbutanenitrile + beta-D-Glucose (R10039, EC 3.2.1.21). Catalysed by beta-glucosidase: 108451798, 108461195, 108466917, 108468374, 108472058; beta-glucosidase: 108453352, 108457296, 108463650, 108470764, 108472448, 108486426, 108488504, 108489524; beta-glucosidase: 108457027, 108457492, 108461628, 108466309, 108466314, 108476984, 108485723, 108487343, 108488164, 108488453.
- Linamarin => Acetone cyanohydrin. Linamarin + H2O <=> Acetone cyanohydrin + beta-D-Glucose (R10040, EC 3.2.1.21). Catalysed by beta-glucosidase: 108451798, 108461195, 108466917, 108468374, 108472058; beta-glucosidase: 108453352, 108457296, 108463650, 108470764, 108472448, 108486426, 108488504, 108489524; beta-glucosidase: 108457027, 108457492, 108461628, 108466309, 108466314, 108476984, 108485723, 108487343, 108488164, 108488453.
